A KEGG organism pathway
Organism: Acidilobus saccharovorans (Prokaryotes > Archaea > Thermoproteota > Acidilobus)
Projected from a reference pathway through KEGG orthologs, so not all of it need apply to this organism.
Only part of this genome's gene assignments is listed here.

[Reaction sequence 1 (genes listed for only part of it)]
(1) GTP => 2,5-Diamino-6-(5-phospho-D-ribosylamino)pyrimidin-4(3H)-one. Reaction R00425.
(2) 2,5-Diamino-6-(5-phospho-D-ribosylamino)pyrimidin-4(3H)-one => 2,5-Diamino-6-(5-phospho-D-ribitylamino)pyrimidin-4(3H)-one. 2,5-Diamino-6-(5-phospho-D-ribosylamino)pyrimidin-4(3H)-one + NADH + H+ <=> 2,5-Diamino-6-(5-phospho-D-ribitylamino)pyrimidin-4(3H)-one + NAD+ (R09375, EC 1.1.1.302). Catalysed by 2,5-diamino-6-(ribosylamino)-4(3H)-pyrimidinone 5'-phosphate reductase: ASAC_1153. Alternatively: 2,5-Diamino-6-(5-phospho-D-ribosylamino)pyrimidin-4(3H)-one + NADPH + H+ <=> 2,5-Diamino-6-(5-phospho-D-ribitylamino)pyrimidin-4(3H)-one + NADP+ (R09376, EC 1.1.1.302). Catalysed by 2,5-diamino-6-(ribosylamino)-4(3H)-pyrimidinone 5'-phosphate reductase: ASAC_1153.
(3) 2,5-Diamino-6-(5-phospho-D-ribitylamino)pyrimidin-4(3H)-one => 5-Amino-6-(5'-phospho-D-ribitylamino)uracil. Reaction R09377.
(4) 5-Amino-6-(5'-phospho-D-ribitylamino)uracil => 5-Amino-6-(1-D-ribitylamino)uracil. Reaction R07280.
(5) New starting compound: D-Ribulose 5-phosphate => L-3,4-Dihydroxybutan-2-one 4-phosphate. D-Ribulose 5-phosphate <=> L-3,4-Dihydroxybutan-2-one 4-phosphate + Formate (R07281, EC 4.1.99.12). Catalysed by 3,4-dihydroxy 2-butanone 4-phosphate synthase: ASAC_0151.
(6) 5-Amino-6-(1-D-ribitylamino)uracil + L-3,4-Dihydroxybutan-2-one 4-phosphate => 6,7-Dimethyl-8-(D-ribityl)lumazine. 5-Amino-6-(1-D-ribitylamino)uracil + L-3,4-Dihydroxybutan-2-one 4-phosphate <=> 6,7-Dimethyl-8-(D-ribityl)lumazine + 2 H2O + Orthophosphate (R04457, EC 2.5.1.78). Catalysed by 6,7-dimethyl-8-ribityllumazine synthase: ASAC_0812.
(7) 6,7-Dimethyl-8-(D-ribityl)lumazine => Riboflavin. 2 6,7-Dimethyl-8-(D-ribityl)lumazine <=> Riboflavin + 5-Amino-6-(1-D-ribitylamino)uracil (R00066, EC 2.5.1.9). Catalysed by riboflavin synthase: ASAC_0150.
(8) Riboflavin => FMN. Reaction R00549.
(9) FMN => FAD. ATP + FMN <=> Diphosphate + FAD (R00161, EC 2.7.7.2). Catalysed by FAD synthetase: ASAC_0945.

[Further reactions]
GTP => 2-Amino-5-formylamino-6-(5-phospho-D-ribosylamino)pyrimidin-4(3H)-one. GTP + 3 H2O <=> 2-Amino-5-formylamino-6-(5-phospho-D-ribosylamino)pyrimidin-4(3H)-one + 2 Orthophosphate (R07306, EC 3.5.4.29). Catalysed by GTP cyclohydrolase IIa: ASAC_0813.
Riboflavin => FMN. CTP + Riboflavin <=> CDP + FMN (R08574, EC 2.7.1.161). Catalysed by riboflavin kinase, archaea type: ASAC_1027.
Dimethylallyl phosphate + Reduced FMN => Prenylated FMNH2. Dimethylallyl phosphate + Reduced FMN <=> Prenylated FMNH2 + Orthophosphate (R11225, EC 2.5.1.129). Catalysed by flavin prenyltransferase: ASAC_0031.
Dimethylallyl diphosphate => Dimethylallyl phosphate. Dimethylallyl diphosphate + H2O <=> Dimethylallyl phosphate + Orthophosphate (R12896, EC 3.6.1.-). Catalysed by ADP-ribose diphosphatase: ASAC_0048.

This pathway is Riboflavin metabolism - Acidilobus saccharovorans.
KEGG pathway asc00740
Class: Metabolism > Metabolism of cofactors and vitamins
